One subsystem of AGORA2 Peptoniphilus obesi ph1, a genome-scale metabolic model of Peptoniphilus obesi ph1, version 2.01: 9 reactions and 4 genes.
Reactions are grouped by the subsystem they have in other AGORA2 strains.

1. 1-deoxy-D-xylulose 5-phosphate synthase, EC 4.1.3.37
   Glyceraldehyde 3-phosphate + H+ + Pyruvate → CO2 + 1-deoxy-D-xylulose 5-phosphate  (cytoplasm)

2. 1-deoxy-D-xylulose reductoisomerase, EC 1.1.1.267
   1-deoxy-D-xylulose 5-phosphate + H+ + NADPH → 2-C-methyl-D-erythritol 4-phosphate + NADP+  (cytoplasm)

3. 2-C-methyl-D-erythritol 4-phosphate cytidylyltransferase, EC 2.7.7.60
   2-C-methyl-D-erythritol 4-phosphate + CTP + H+ → 4-(cytidine 5-diphospho)-2-C-methyl-D-erythritol + Diphosphate  (cytoplasm)
   Genes: HGPB_RS00200

4. 4-(cytidine 5-diphospho)-2-C-methyl-D-erythritol kinase, EC 2.7.1.148
   4-(cytidine 5-diphospho)-2-C-methyl-D-erythritol + ATP → 2-phospho-4-(cytidine 5-diphospho)-2-C-methyl-D-erythritol + ADP + H+  (cytoplasm)
   Genes: HGPB_RS07885

5. 2-C-methyl-D-erythritol 2,4-cyclodiphosphate synthase, EC 4.6.1.12
   2-phospho-4-(cytidine 5-diphospho)-2-C-methyl-D-erythritol → 2-C-methyl-D-erythritol 2,4-cyclodiphosphate + CMP  (cytoplasm)
   Genes: HGPB_RS00195

6. 2C-methyl-D-erythritol 2,4 cyclodiphosphate dehydratase, EC 1.17.7.1
   2-C-methyl-D-erythritol 2,4-cyclodiphosphate + NADH → 1-hydroxy-2-methyl-2-(E)-butenyl 4-diphosphate + H2O + NAD+  (cytoplasm)
   Genes: HGPB_RS04400

7. 1-hydroxy-2-methyl-2-(E)-butenyl 4-diphosphate reductase (dmpp), EC 1.17.1.2
   1-hydroxy-2-methyl-2-(E)-butenyl 4-diphosphate + H+ + NADH → Dimethylallyl diphosphate + H2O + NAD+  (cytoplasm)

8. prenyl transferase, EC 2.5.1.30
   Farnesyl diphosphate + 4 Isopentenyl diphosphate → all-trans-Heptaprenyl diphosphate + 4 Diphosphate  (cytoplasm)

9. all-trans-Heptaprenyltransferase, EC 2.5.1.90
   all-trans-Heptaprenyl diphosphate + Isopentenyl diphosphate → all-trans-Octaprenyl diphosphate + Diphosphate  (cytoplasm)

Genes: HGPB_RS07885, HGPB_RS04400, HGPB_RS00195, HGPB_RS00200

Subsystem: Terpenoid backbone biosynthesis